Pyrimidine metabolism - Planctopirus ephydatiae
KEGG pathway peh00240
Organism: Planctopirus ephydatiae (Prokaryotes > Bacteria > Planctomycetota > Planctopirus)
Genes are placed on KEGG's reference pathway by orthology. The organism may not use every step.
Class: Metabolism > Nucleotide metabolism

Pyrimidine ribonucleotide biosynthesis, UMP => UDP/UTP,CDP/CTP (module M00052, complete in this genome)
1) UMP <=> UDP. ATP + UMP <=> ADP + UDP (R00158, EC 2.7.4.22). Catalysed by uridylate kinase: pyrH (Spb1_39200).
2) UDP <=> UTP. ATP + UDP <=> ADP + UTP (R00156, EC 2.7.4.6). Catalysed by nucleoside-diphosphate kinase: ndk (Spb1_28510).
3) UTP => CTP. ATP + UTP + Ammonia <=> ADP + Orthophosphate + CTP (R00571, EC 6.3.4.2). Catalysed by CTP synthase: pyrG (Spb1_25670). Alternatively: ATP + UTP + L-Glutamine + H2O <=> ADP + Orthophosphate + CTP + L-Glutamate (R00573, EC 6.3.4.2). Catalysed by CTP synthase: pyrG.
4) CTP <=> CDP. ATP + CDP <=> ADP + CTP (R00570, EC 2.7.4.6). Catalysed by nucleoside-diphosphate kinase: ndk.

De novo pyrimidine biosynthesis, glutamine (+ PRPP) => UMP (module M00051, partly present)
1) L-Glutamine => Carbamoyl phosphate. 2 ATP + L-Glutamine + HCO3- + H2O <=> 2 ADP + Orthophosphate + L-Glutamate + Carbamoyl phosphate (R00575, EC 6.3.5.5). Catalysed by carbamoyl-phosphate synthase large subunit: carB (Spb1_11090); carbamoyl-phosphate synthase small subunit: carA (Spb1_28520).
2) Carbamoyl phosphate => N-Carbamoyl-L-aspartate. Carbamoyl phosphate + L-Aspartate <=> Orthophosphate + N-Carbamoyl-L-aspartate (R01397, EC 2.1.3.2). Catalysed by aspartate carbamoyltransferase catalytic subunit: pyrB (Spb1_30460).
3) N-Carbamoyl-L-aspartate <=> (S)-Dihydroorotate. (S)-Dihydroorotate + H2O <=> N-Carbamoyl-L-aspartate (R01993, EC 3.5.2.3). Catalysed by dihydroorotase: pyrC_1 (Spb1_10480), pyrC_2 (Spb1_30470).
4) (S)-Dihydroorotate <=> Orotate. (S)-Dihydroorotate + NAD+ <=> Orotate + H+ + NADH (R01869, EC 1.3.1.14). Catalysed by dihydroorotate dehydrogenase electron transfer subunit: pyrK (Spb1_06840); dihydroorotate dehydrogenase (NAD+) catalytic subunit: pyrD (Spb1_16440).
5) Orotate + 5-Phospho-alpha-D-ribose 1-diphosphate <=> Orotidine 5'-phosphate. Orotidine 5'-phosphate + Diphosphate <=> Orotate + 5-Phospho-alpha-D-ribose 1-diphosphate (R01870, EC 2.4.2.10). Catalysed by orotate phosphoribosyltransferase: pyrE (Spb1_22010).
6) Orotidine 5'-phosphate => UMP. Orotidine 5'-phosphate <=> UMP + CO2 (R00965, EC 4.1.1.23). Catalysed by orotidine-5'-phosphate decarboxylase: Spb1_36600.

Pyrimidine deoxyribonucleotide biosynthesis, UDP => dTTP (module M00938, partly present)
1) UDP => dUDP. dUDP + Thioredoxin disulfide + H2O <=> Thioredoxin + UDP (R02018, EC 1.17.4.1). Catalysed by ribonucleoside-diphosphate reductase alpha chain: nrdJ (Spb1_39040).
2) dUDP <=> dUTP. ATP + dUDP <=> ADP + dUTP (R02331, EC 2.7.4.6). Catalysed by nucleoside-diphosphate kinase: ndk.
3) dUTP => dUMP. Reaction R02100. No gene is listed for this step.
4) dUMP => dTMP. 5,10-Methylenetetrahydrofolate + dUMP + NADPH + H+ <=> Tetrahydrofolate + dTMP + NADP+ (R06613, EC 2.1.1.148). Catalysed by thymidylate synthase (FAD): thyX (Spb1_07750).
5) dTMP => dTDP. ATP + dTMP <=> ADP + dTDP (R02094, EC 2.7.4.9). Catalysed by dTMP kinase: tmk (Spb1_29840).
6) dTDP <=> dTTP. ATP + dTDP <=> ADP + dTTP (R02093, EC 2.7.4.6). Catalysed by nucleoside-diphosphate kinase: ndk.

Deoxyribonucleotide biosynthesis, ADP/GDP/CDP/UDP => dATP/dGTP/dCTP/dUTP (module M00053, partly present)
1) ADP => dADP. dADP + Thioredoxin disulfide + H2O <=> Thioredoxin + ADP (R02017, EC 1.17.4.1). Catalysed by ribonucleoside-diphosphate reductase alpha chain: nrdJ.
2) dADP => dATP. ATP + dADP <=> ADP + dATP (R01137, EC 2.7.4.6). Catalysed by nucleoside-diphosphate kinase: ndk.
3) New starting compound: GDP => dGDP. dGDP + Thioredoxin disulfide + H2O <=> GDP + Thioredoxin (R02019, EC 1.17.4.1). Catalysed by ribonucleoside-diphosphate reductase alpha chain: nrdJ.
4) dGDP => dGTP. ATP + dGDP <=> ADP + dGTP (R01857, EC 2.7.4.6). Catalysed by nucleoside-diphosphate kinase: ndk.
5) New starting compound: CDP => dCDP. dCDP + Thioredoxin disulfide + H2O <=> Thioredoxin + CDP (R02024, EC 1.17.4.1). Catalysed by ribonucleoside-diphosphate reductase alpha chain: nrdJ.
6) dCDP <=> dCTP. ATP + dCDP <=> ADP + dCTP (R02326, EC 2.7.4.6). Catalysed by nucleoside-diphosphate kinase: ndk.
7) New starting compound: UDP => dUDP. Reaction R02018 (nrdJ), as in step 1 of module M00938.
8) dUDP <=> dUTP. Reaction R02331 (ndk), as in step 2 of module M00938.

Further reactions
  UMP => Uridine. UMP + H2O <=> Uridine + Orthophosphate (R00963, EC 3.1.3.5, 3.1.3.-). Catalysed by 5'/3'-nucleotidase: surE (Spb1_18480); pyrimidine 5'-nucleotidase: yjjG (Spb1_09210).
  dUMP => dUDP. ATP + dUMP <=> ADP + dUDP (R02098, EC 2.7.4.9). Catalysed by dTMP kinase: tmk.
  dUMP => Deoxyuridine. dUMP + H2O <=> Deoxyuridine + Orthophosphate (R02102, EC 3.1.3.5, 3.1.3.-). Catalysed by 5'/3'-nucleotidase: surE; pyrimidine 5'-nucleotidase: yjjG.
  dTMP => Thymidine. dTMP + H2O <=> Thymidine + Orthophosphate (R01569, EC 3.1.3.5, 3.1.3.-). Catalysed by 5'/3'-nucleotidase: surE; pyrimidine 5'-nucleotidase: yjjG.
  dTTP => dTMP. dTTP + H2O <=> dTMP + Diphosphate (R11323, EC 3.6.1.9, 3.6.1.-). Catalysed by nucleoside triphosphate diphosphatase: mazG (Spb1_20120); nucleoside triphosphate pyrophosphatase: yhdE (Spb1_09600).
  UTP => UMP. UTP + H2O <=> UMP + Diphosphate (R00662, EC 3.6.1.9, 3.6.1.-). Catalysed by nucleoside triphosphate diphosphatase: mazG; nucleoside triphosphate pyrophosphatase: yhdE.
  CTP => CMP. CTP + H2O <=> CMP + Diphosphate (R00515, EC 3.6.1.9, 3.6.1.-). Catalysed by nucleoside triphosphate diphosphatase: mazG; nucleoside triphosphate pyrophosphatase: yhdE.
  CMP => Cytidine. CMP + H2O <=> Cytidine + Orthophosphate (R00511, EC 3.1.3.5, 3.1.3.-). Catalysed by 5'/3'-nucleotidase: surE; pyrimidine 5'-nucleotidase: yjjG.
  CMP <=> CDP. ATP + CMP <=> ADP + CDP (R00512, EC 2.7.4.25). Catalysed by CMP/dCMP kinase: cmk (Spb1_11060).
  dCMP => Deoxycytidine. dCMP + H2O <=> Deoxycytidine + Orthophosphate (R01664, EC 3.1.3.5, 3.1.3.-). Catalysed by 5'/3'-nucleotidase: surE; pyrimidine 5'-nucleotidase: yjjG.
  dCMP <=> dCDP. ATP + dCMP <=> ADP + dCDP (R01665, EC 2.7.4.25). Catalysed by CMP/dCMP kinase: cmk.
  2'-Deoxy-5-hydroxymethylcytidine-5'-diphosphate => 2'-Deoxy-5-hydroxymethylcytidine-5'-triphosphate. 2'-Deoxy-5-hydroxymethylcytidine-5'-diphosphate + ATP <=> 2'-Deoxy-5-hydroxymethylcytidine-5'-triphosphate + ADP (R00139, EC 2.7.4.6). Catalysed by nucleoside-diphosphate kinase: ndk.
  dCTP => dUTP. dCTP + H2O <=> dUTP + Ammonia (R02325, EC 3.5.4.13). Catalysed by dCTP deaminase: dcd (Spb1_13960).
  P1,P4-Bis(5'-uridyl) tetraphosphate => UTP. P1,P4-Bis(5'-uridyl) tetraphosphate + H2O <=> UTP + UMP (R00969, EC 3.6.1.17). Catalysed by bis(5'-nucleosidyl)-tetraphosphatase: Spb1_01810.
  3'-UMP => Uridine. 3'-UMP + H2O <=> Uridine + Orthophosphate (R01877, EC 3.1.3.6). Catalysed by 5'/3'-nucleotidase: surE.
  3'-CMP => Cytidine. 3'-CMP + H2O <=> Cytidine + Orthophosphate (R02370, EC 3.1.3.6). Catalysed by 5'/3'-nucleotidase: surE.

Compounds on the reference map, across all species
UDP; DNA; RNA; CMP; CTP; L-Glutamine; UTP; Urea; beta-Alanine; UMP; Uracil; CDP; 5-Phospho-alpha-D-ribose 1-diphosphate; Carbamoyl phosphate; Thymine; Thymidine; 3-Oxopropanoate; dCMP; Orotate; Uridine; (S)-Dihydroorotate; dTDP; dTMP; dUMP; Cytosine; Malonate; 5,6-Dihydrouracil; N-Carbamoyl-L-aspartate; dCTP; dTTP; dUTP; Cytidine; Deoxyuridine; 2-Deoxy-D-ribose 1-phosphate; dCDP; Barbiturate; Deoxycytidine; 3',5'-Cyclic CMP; 3-Hydroxypropanoate; Orotidine 5'-phosphate; Pseudouridine 5'-phosphate; (R)-3-Amino-2-methylpropanoate; dUDP; 3'-UMP; Carbamate; Pseudouridine; Methylmalonate; 2',3'-Cyclic CMP; 2',3'-Cyclic UMP; 5-Methylcytosine; 3-Ureidopropionate; 5-Hydroxymethyldeoxycytidylate; 5-Methylbarbiturate; 3'-CMP; P1,P4-Bis(5'-uridyl) tetraphosphate; 2'-Deoxy-5-hydroxymethylcytidine-5'-diphosphate; 2'-Deoxy-5-hydroxymethylcytidine-5'-triphosphate; 3-Oxo-3-ureidopropanoate; (Z)-3-Ureidoacrylate peracid; (Z)-3-Peroxyaminoacrylate; Aminoacrylate; Ureidoacrylate; 3-Oxo-3-ureidoisobutyrate; (R)-5,6-Dihydrothymine; (R)-3-Ureidoisobutyrate; 3',5'-Cyclic UMP

Modules complete in this genome
  Pyrimidine ribonucleotide biosynthesis, UMP => UDP/UTP,CDP/CTP (M00052)

Related pathways
  Pentose phosphate pathway; Arginine biosynthesis; Alanine, aspartate and glutamate metabolism; Valine, leucine and isoleucine degradation; beta-Alanine metabolism
